Organism: Tarenaya hassleriana
Source: MapMan bin assignment (PLAZA 5.0)

Genes assigned to this bin (1):
- THA.LOC104820671

MapMan bin: RNA biosynthesis > organelle machinery > RNA polymerase activities > plastid-encoded RNA polymerase (PEP) complex > essential co-factor components > component PAP5/TAC12
Identifier: 15.6.1.2.2.5
Parent bin: RNA biosynthesis > organelle machinery > RNA polymerase activities > plastid-encoded RNA polymerase (PEP) complex > essential co-factor components
